Ligand: hhla2b.2
Organism: Danio rerio

Receptors in cell-cell communication lists:
ncam2: listed by ConnectomeDB2025; inferred from the human pair; PMID 25549724